A KEGG organism pathway
Organism: Pseudomonas promysalinigenes (Prokaryotes > Bacteria > other Gammaproteobacteria > Pseudomonas)
The steps and any description are KEGG's general ones. This genome's genes are matched to them by orthology.
Only part of this genome's gene assignments is listed here.

[Reaction sequence 1]
1. Betaine => N,N-Dimethylglycine. Betaine + NADH + H+ + Oxygen <=> N,N-Dimethylglycine + NAD+ + Formaldehyde + H2O (R13016, EC 1.14.13.251). Catalysed by glycine betaine monooxygenase A: gbcA (HU725_001540); glycine betaine monooxygenase B: gbcB (HU725_001545).
2. N,N-Dimethylglycine => Sarcosine. N,N-Dimethylglycine + 2 Oxidized ferredoxin + H2O <=> Sarcosine + Formaldehyde + 2 Reduced ferredoxin + 2 H+ (R13028, EC 1.5.7.3). Catalysed by N,N-dimethylglycine/sarcosine dehydrogenase: dgcA (HU725_001510); N,N-dimethylglycine/sarcosine dehydrogenase ferredoxin subunit: dgcB (HU725_001515).
3. Sarcosine => Glycine. Sarcosine + H2O + Oxygen <=> Glycine + Formaldehyde + Hydrogen peroxide (R00610, EC 1.5.3.1). Catalysed by sarcosine oxidase, subunit beta: HU725_009355, HU725_013655; sarcosine oxidase, subunit delta: HU725_001585, HU725_009350, HU725_013660; sarcosine oxidase, subunit gamma: HU725_001595, HU725_009340, HU725_013670. Alternatively: Sarcosine + Tetrahydrofolate + Oxygen <=> Glycine + 5,10-Methylenetetrahydrofolate + Hydrogen peroxide (R12967, EC 1.5.3.24). Catalysed by sarcosine oxidase, subunit beta: HU725_009355, HU725_013655; sarcosine oxidase, subunit delta: HU725_001585, HU725_009350, HU725_013660; sarcosine oxidase, subunit gamma: HU725_001595, HU725_009340, HU725_013670. Alternatively: Sarcosine + 2 Oxidized ferredoxin + H2O <=> Glycine + Formaldehyde + 2 Reduced ferredoxin + 2 H+ (R13029, EC 1.5.7.3). Catalysed by N,N-dimethylglycine/sarcosine dehydrogenase: dgcA; N,N-dimethylglycine/sarcosine dehydrogenase ferredoxin subunit: dgcB.
4. Glycine <=> L-Serine. 5,10-Methylenetetrahydrofolate + Glycine + H2O <=> Tetrahydrofolate + L-Serine (R00945, EC 2.1.2.1). Catalysed by glycine hydroxymethyltransferase: HU725_001575.
5. L-Serine => Pyruvate. L-Serine <=> Pyruvate + Ammonia (R00220, EC 4.3.1.17, 4.3.1.19). Catalysed by L-serine dehydratase: HU725_001440; threonine dehydratase: ilvA (HU725_010425), ilvA (HU725_021740); L-serine/L-threonine ammonia-lyase: HU725_009895.

[Reaction sequence 2]
1. 3-Phospho-D-glycerate <=> 3-Phosphonooxypyruvate. 3-Phospho-D-glycerate + NAD+ <=> 3-Phosphonooxypyruvate + NADH + H+ (R01513, EC 1.1.1.95). Catalysed by D-3-phosphoglycerate dehydrogenase / 2-oxoglutarate reductase: HU725_013010, serA (HU725_021770).
2. 3-Phosphonooxypyruvate <=> O-Phospho-L-serine. O-Phospho-L-serine + 2-Oxoglutarate <=> 3-Phosphonooxypyruvate + L-Glutamate (R04173, EC 2.6.1.52). Catalysed by phosphoserine aminotransferase: serC (HU725_006225).
3. O-Phospho-L-serine => L-Serine. O-Phospho-L-serine + H2O <=> L-Serine + Orthophosphate (R00582, EC 3.1.3.3). Catalysed by phosphoserine phosphatase: serB (HU725_020560).

[Reaction sequence 3]
1. Glycine + Lipoylprotein <=> [Protein]-S8-aminomethyldihydrolipoyllysine + CO2 (R03425, EC 1.4.4.2). Catalysed by glycine cleavage system P protein (glycine dehydrogenase): gcvP (HU725_018245), gcvP (HU725_021955).
2. [Protein]-S8-aminomethyldihydrolipoyllysine + Tetrahydrofolate <=> Dihydrolipoylprotein + 5,10-Methylenetetrahydrofolate + Ammonia (R04125, EC 2.1.2.10). Catalysed by glycine cleavage system T protein (aminomethyltransferase): gcvT (HU725_018255), gcvT (HU725_021965).
3. Dihydrolipoylprotein => Lipoylprotein. Dihydrolipoylprotein + NAD+ <=> Lipoylprotein + NADH + H+ (R03815, EC 1.8.1.4). Catalysed by dihydrolipoyl dehydrogenase: lpdA (HU725_015105), lpdA (HU725_016180), lpdA (HU725_022700).
4. From the substrate of step 2: Glycine + Tetrahydrofolate => Ammonia + 5,10-Methylenetetrahydrofolate. Glycine + Tetrahydrofolate + NAD+ <=> 5,10-Methylenetetrahydrofolate + Ammonia + CO2 + NADH + H+ (R01221, EC 1.4.1.27). Catalysed by glycine cleavage system P protein (glycine dehydrogenase): gcvP; dihydrolipoyl dehydrogenase: lpdA; glycine cleavage system T protein (aminomethyltransferase): gcvT; glycine cleavage system H protein: gcvH (HU725_018240), gcvH (HU725_021960).

[Reaction sequence 4 (genes listed for only part of it)]
1. L-Aspartate => 4-Phospho-L-aspartate. Reaction R00480.
2. 4-Phospho-L-aspartate => L-Aspartate 4-semialdehyde. L-Aspartate 4-semialdehyde + Orthophosphate + NADP+ <=> 4-Phospho-L-aspartate + NADPH + H+ (R02291, EC 1.2.1.11). Catalysed by aspartate-semialdehyde dehydrogenase: HU725_001655, asd (HU725_007145).
3. L-Aspartate 4-semialdehyde <=> L-Homoserine. Reaction R01773 or R01775.
4. L-Homoserine => O-Phospho-L-homoserine. ATP + L-Homoserine <=> ADP + O-Phospho-L-homoserine (R01771, EC 2.7.1.39). Catalysed by homoserine kinase type II: HU725_000365.
5. O-Phospho-L-homoserine => L-Threonine. O-Phospho-L-homoserine + H2O <=> L-Threonine + Orthophosphate (R01466, EC 4.2.3.1). Catalysed by threonine synthase: thrC (HU725_017900).

[Further reactions]
- L-Aspartate 4-semialdehyde => L-2,4-Diaminobutanoate. L-Glutamate + L-Aspartate 4-semialdehyde <=> 2-Oxoglutarate + L-2,4-Diaminobutanoate (R06977, EC 2.6.1.76). Catalysed by diaminobutyrate-2-oxoglutarate transaminase: HU725_015300.
- L-Cystathionine <=> L-Cysteine. L-Cystathionine + H2O <=> L-Cysteine + Ammonia + 2-Oxobutanoate (R01001, EC 4.4.1.1). Catalysed by cystathionine gamma-lyase: HU725_016915.
- Choline => Betaine aldehyde. Choline + Acceptor <=> Betaine aldehyde + Reduced acceptor (R01025, EC 1.1.99.1). Catalysed by choline dehydrogenase: betA (HU725_021360).
- L-Allothreonine => L-2-Amino-3-oxobutanoic acid. L-Allothreonine + NADP+ <=> L-2-Amino-3-oxobutanoic acid + NADPH + H+ (R10851, EC 1.1.1.381). Catalysed by 3-hydroxy acid dehydrogenase / malonic semialdehyde reductase: HU725_020325.
- L-Threonine => 2-Oxobutanoate. L-Threonine <=> 2-Oxobutanoate + Ammonia (R00996, EC 4.3.1.19). Catalysed by threonine dehydratase: ilvA; L-serine/L-threonine ammonia-lyase: HU725_009895.
- L-Serine <=> D-Serine (R00589, EC 5.1.1.10). Catalysed by amino-acid racemase: HU725_012150.
- L-Serine => Phosphatidylserine. CDP-diacylglycerol + L-Serine <=> CMP + Phosphatidylserine (R01800, EC 2.7.8.8). Catalysed by CDP-diacylglycerol---serine O-phosphatidyltransferase: pssA (HU725_012905); CDP-diacylglycerol---serine O-phosphatidyltransferase: pssA (HU725_003530).
- L-Serine => L-Tryptophan. L-Serine + Indoleglycerol phosphate <=> L-Tryptophan + D-Glyceraldehyde 3-phosphate + H2O (R02722, EC 4.2.1.20). Catalysed by tryptophan synthase alpha chain: trpA (HU725_000165); tryptophan synthase beta chain: trpB (HU725_000170).
- D-Glycerate <=> Hydroxypyruvate. D-Glycerate + NAD+ <=> Hydroxypyruvate + NADH + H+ (R01388, EC 1.1.1.81). Catalysed by glyoxylate/hydroxypyruvate/2-ketogluconate reductase: HU725_003955.
- D-Glycerate <=> Hydroxypyruvate. D-Glycerate + NADP+ <=> Hydroxypyruvate + NADPH + H+ (R01392, EC 1.1.1.79, 1.1.1.81). Catalysed by glyoxylate/hydroxypyruvate/2-ketogluconate reductase: HU725_003955.
- 2-Phospho-D-glycerate <=> 3-Phospho-D-glycerate (R01518, EC 5.4.2.12). Catalysed by 2,3-bisphosphoglycerate-independent phosphoglycerate mutase: gpmI (HU725_021315).

The pathway described above: Glycine, serine and threonine metabolism - Pseudomonas promysalinigenes
KEGG pathway pprg00260
Class: Metabolism > Amino acid metabolism

[Modules complete in this genome]
- Serine biosynthesis, glycerate-3P => serine (M00020)
- Glycine cleavage system (M00621)
- Betaine degradation, bacteria, betaine => pyruvate (M00975)
